Cell cycle organisation > mitosis and meiosis > sister chromatid separation > cohesin regulator complex
Brassica oleracea, MapMan bin assignment (PLAZA 5.0)

Identifier: 13.3.4.1
Parent bin: Cell cycle organisation > mitosis and meiosis > sister chromatid separation
Child terms with annotated genes: Cell cycle organisation > mitosis and meiosis > sister chromatid separation > cohesin regulator complex > component SMC1/TTN8 (3); Cell cycle organisation > mitosis and meiosis > sister chromatid separation > cohesin regulator complex > component SMC3/TTN7 (2); Cell cycle organisation > mitosis and meiosis > sister chromatid separation > cohesin regulator complex > mitotic-specific Kleisin-type component SCC1 (7); Cell cycle organisation > mitosis and meiosis > sister chromatid separation > cohesin regulator complex > meiotic-specific Kleisin-type component SYN1 (1); Cell cycle organisation > mitosis and meiosis > sister chromatid separation > cohesin regulator complex > component SCC3 (1)

Cell cycle organisation > mitosis and meiosis > sister chromatid separation > cohesin regulator complex > component SMC1/TTN8 (3):
BolC8t50593H, BolC4t25359H, BolC3t17695H

Cell cycle organisation > mitosis and meiosis > sister chromatid separation > cohesin regulator complex > component SMC3/TTN7 (2):
BolC3t15547H, BolC4t27174H

Cell cycle organisation > mitosis and meiosis > sister chromatid separation > cohesin regulator complex > mitotic-specific Kleisin-type component SCC1 (7):
BolC1t04945H, BolC2t06746H, BolC3t13383H, BolC4t24898H, BolC4t26366H, BolC8t51057H, BolC9t58913H

Cell cycle organisation > mitosis and meiosis > sister chromatid separation > cohesin regulator complex > meiotic-specific Kleisin-type component SYN1 (1):
- BolC9t59888H

Cell cycle organisation > mitosis and meiosis > sister chromatid separation > cohesin regulator complex > component SCC3 (1):
BolC4t21648H
